A KEGG organism pathway
Organism: Streptomyces cyaneochromogenes (Prokaryotes > Bacteria > Actinomycetota > Streptomyces)
Projected from a reference pathway through KEGG orthologs, so not all of it need apply to this organism.

Reaction sequence 1
1. Pimeloyl-[acyl-carrier protein] => 8-Amino-7-oxononanoate. Pimeloyl-[acyl-carrier protein] + L-Alanine <=> 8-Amino-7-oxononanoate + Acyl-carrier protein + CO2 (R10124, EC 2.3.1.47). Catalysed by 8-amino-7-oxononanoate synthase: EJ357_06740.
2. New starting compound: Pimeloyl-CoA => 8-Amino-7-oxononanoate. Pimeloyl-CoA + L-Alanine <=> 8-Amino-7-oxononanoate + CoA + CO2 (R03210, EC 2.3.1.47). Catalysed by 8-amino-7-oxononanoate synthase: EJ357_06740.
3. 8-Amino-7-oxononanoate => 7,8-Diaminononanoate. S-Adenosyl-L-methionine + 8-Amino-7-oxononanoate <=> S-Adenosyl-4-methylthio-2-oxobutanoate + 7,8-Diaminononanoate (R03231, EC 2.6.1.62). Catalysed by adenosylmethionine---8-amino-7-oxononanoate aminotransferase: EJ357_06750.
4. 7,8-Diaminononanoate => Dethiobiotin. ATP + 7,8-Diaminononanoate + CO2 <=> ADP + Orthophosphate + Dethiobiotin (R03182, EC 6.3.3.3). Catalysed by dethiobiotin synthetase: bioD (EJ357_06755).
5. Dethiobiotin => Biotin. Dethiobiotin + Sulfur donor + 2 S-Adenosyl-L-methionine + 2 e- + 2 H+ <=> Biotin + 2 L-Methionine + 2 5'-Deoxyadenosine (R01078, EC 2.8.1.6). Catalysed by biotin synthase: bioB (EJ357_06745).

Further reactions
  Malonyl-[acp] methyl ester => 3-Ketoglutaryl-[acp] methyl ester. Malonyl-[acp] methyl ester + Malonyl-[acyl-carrier protein] <=> 3-Ketoglutaryl-[acp] methyl ester + CO2 + Acyl-carrier protein (R10115, EC 2.3.1.179). Catalysed by 3-oxoacyl-[acyl-carrier-protein] synthase II: fabF (EJ357_14000), EJ357_20825, EJ357_31400.
  3-Ketoglutaryl-[acp] methyl ester => 3-Hydroxyglutaryl-[acp] methyl ester. 3-Ketoglutaryl-[acp] methyl ester + NADPH + H+ <=> 3-Hydroxyglutaryl-[acp] methyl ester + NADP+ (R10116, EC 1.1.1.100). Catalysed by 3-oxoacyl-[acyl-carrier protein] reductase: EJ357_06930, EJ357_07360, fabG (EJ357_10370), EJ357_10500, EJ357_16295, EJ357_19540, EJ357_26935, EJ357_29830, EJ357_30920, EJ357_33970, EJ357_37670, EJ357_45325, EJ357_46945.
  Glutaryl-[acp] methyl ester => 3-Ketopimeloyl-[acp] methyl ester. Glutaryl-[acp] methyl ester + Malonyl-[acyl-carrier protein] <=> 3-Ketopimeloyl-[acp] methyl ester + CO2 + Acyl-carrier protein (R10119, EC 2.3.1.179). Catalysed by 3-oxoacyl-[acyl-carrier-protein] synthase II: fabF, EJ357_20825, EJ357_31400.
  3-Ketopimeloyl-[acp] methyl ester => 3-Hydroxypimeloyl-[acp] methyl ester. 3-Ketopimeloyl-[acp] methyl ester + NADPH + H+ <=> 3-Hydroxypimeloyl-[acp] methyl ester + NADP+ (R10120, EC 1.1.1.100). Catalysed by 3-oxoacyl-[acyl-carrier protein] reductase: EJ357_06930, EJ357_07360, fabG, EJ357_10500, EJ357_16295, EJ357_19540, EJ357_26935, EJ357_29830, EJ357_30920, EJ357_33970, EJ357_37670, EJ357_45325, EJ357_46945.
  8-Amino-7-(carboxyamino)nonanoate => Dethiobiotin. 8-Amino-7-(carboxyamino)nonanoate + ATP <=> Dethiobiotin + ADP + Orthophosphate (R12934, EC 6.3.3.3). Catalysed by dethiobiotin synthetase: bioD.
  Biotin => Biotinyl-5'-AMP. ATP + Biotin <=> Diphosphate + Biotinyl-5'-AMP (R01074, EC 6.3.4.15). Catalysed by BirA family transcriptional regulator, biotin operon repressor / biotin---[acetyl-CoA-carboxylase] ligase: EJ357_29185.
  Biotinyl-5'-AMP => Holo-[carboxylase]. Biotinyl-5'-AMP + Apo-[carboxylase] <=> AMP + Holo-[carboxylase] (R05145, EC 6.3.4.15). Catalysed by BirA family transcriptional regulator, biotin operon repressor / biotin---[acetyl-CoA-carboxylase] ligase: EJ357_29185.

Name of this pathway: Biotin metabolism - Streptomyces cyaneochromogenes
KEGG pathway scya00780
Class: Metabolism > Metabolism of cofactors and vitamins

Modules complete in this genome
  Biotin biosynthesis, pimeloyl-ACP/CoA => biotin (M00123)
